Organism: Thermoplasma volcanium GSS1, genome GCF_000011185.1 (Thermoplasmatota); 1 of 2 orthologous groups of one pathway present.

- AdhE, Succinate-semialdehyde dehydrogenase (COG1012; EC 1.2.1.16): TVG_RS02070 (WP_010916655.1, 498 aa), TVG_RS03430 (WP_010916911.1, 515 aa), TVG_RS05485 (WP_010917279.1, 493 aa), TVG_RS05665 (WP_156769111.1, 512 aa), TVG_RS06860 (WP_010917541.1, 436 aa), TVG_RS07340 (WP_162009550.1, 378 aa)
  (1) succinate semialdehyde + NADP(+) + H2O = succinate + NADPH + 2 H(+). (2) succinate semialdehyde + NAD(+) + H2O = succinate + NADH + 2 H(+)
Not found in this genome: PutA (COG0506)

Pathway or system: Proline degradation.
